Organism: Aegilops tauschii
Source: PlantRegMap
Method: promoter scan with the factor's binding motif, no further support

Genes with the motif in their promoter (505):
EPlATAG00000000014, EPlATAG00000000032, EPlATAG00000000043, EPlATAG00000000070, EPlATAG00000000084, EPlATAG00000000094, EPlATAG00000000130, EPlATAG00000000179, EPlATAG00000000232, EPlATAG00000000274, EPlATAG00000000303, EPlATAG00000000313, EPlATAG00000000384, EPlATAG00000000404, EPlATAG00000000460, EPlATAG00000000531, EPlATAG00000000543, EPlATAG00000000552, EPlATAG00000000599, EPlATAG00000000612, EPlATAG00000000632, EPlATAG00000000647, EPlATAG00000000666, EPlATAG00000000670, EPlATAG00000000681,
EPlATAG00000000730, EPlATAG00000000751, EPlATAG00000000767, EPlATAG00000000772, EPlATAG00000000809, EPlATAG00000000823, EPlATAG00000000836, EPlATAG00000000842, EPlATAG00000000868, EPlATAG00000000893, EPlATAG00000000917, EPlATAG00000000939, EPlATAG00000000998, EPlATAG00000001033, EPlATAG00000001037, EPlATAG00000001111, EPlATAG00000001191, EPlATAG00000001195, EPlATAG00000001198, EPlATAG00000001199, EPlATAG00000001305, EPlATAG00000001321, EPlATAG00000001323, EPlATAG00000001354, EPlATAG00000001380,
EPlATAG00000001400, EPlATAG00000001411, EPlATAG00000001422, EPlATAG00000001430, EPlATAG00000001434, EPlATAG00000001435, EPlATAG00000001471, EPlATAG00000001476, EPlATAG00000001484, EPlATAG00000001486, EPlATAG00000001496, EPlATAG00000001501, EPlATAG00000001509, EPlATAG00000001536, EPlATAG00000001580, EPlATAG00000001667, EPlATAG00000001674, EPlATAG00000001726, EPlATAG00000001734, EPlATAG00000001778, EPlATAG00000001779, EPlATAG00000001809, EPlATAG00000001819, EPlATAG00000001836, EPlATAG00000001860,
EPlATAG00000001891, EPlATAG00000001931, EPlATAG00000002162, EPlATAG00000002172, EPlATAG00000002187, EPlATAG00000002195, EPlATAG00000002210, EPlATAG00000002298, EPlATAG00000002305, EPlATAG00000002348, EPlATAG00000002373, EPlATAG00000002421, EPlATAG00000002454, EPlATAG00000002473, EPlATAG00000002487, EPlATAG00000002506, EPlATAG00000002533, EPlATAG00000002540, EPlATAG00000002575, EPlATAG00000002596, EPlATAG00000002604, EPlATAG00000002607, EPlATAG00000002633, EPlATAG00000002636, EPlATAG00000002647,
EPlATAG00000002688, EPlATAG00000002745, EPlATAG00000002754, EPlATAG00000002794, EPlATAG00000002857, EPlATAG00000002869, EPlATAG00000002894, EPlATAG00000002902, EPlATAG00000002919, EPlATAG00000002928, EPlATAG00000002933, EPlATAG00000002935, EPlATAG00000002936, EPlATAG00000002951, EPlATAG00000002960, EPlATAG00000002963, EPlATAG00000002981, EPlATAG00000002998, EPlATAG00000003003, EPlATAG00000003062, EPlATAG00000003066, EPlATAG00000003067, EPlATAG00000003082, EPlATAG00000003102, EPlATAG00000010015,
EPlATAG00000010053, EPlATAG00000010056, EPlATAG00000010068, EPlATAG00000010069, F775_00030, F775_00058, F775_00131, F775_00222, F775_00262, F775_00432, F775_00434, F775_00498, F775_00501, F775_00515, F775_00636, F775_00709, F775_00756, F775_00805, F775_00873, F775_01123, F775_01158, F775_01171, F775_01282, F775_01369, F775_01427,
F775_01495, F775_01598, F775_01729, F775_01791, F775_01873, F775_02156, F775_02216, F775_02331, F775_02377, F775_02461, F775_02516, F775_02631, F775_02769, F775_02930, F775_03159, F775_03325, F775_03599, F775_03662, F775_03733, F775_03746, F775_03798, F775_03807, F775_03834, F775_03851, F775_03933,
F775_03967, F775_04076, F775_04088, F775_04195, F775_04300, F775_04396, F775_04428, F775_04542, F775_04543, F775_04593, F775_04599, F775_04679, F775_04697, F775_04808, F775_04833, F775_04989, F775_04991, F775_05006, F775_05112, F775_05113, F775_05143, F775_05268, F775_05297, F775_05469, F775_05482,
F775_05549, F775_05610, F775_05865, F775_06012, F775_06210, F775_06211, F775_06336, F775_06350, F775_06391, F775_06419, F775_06479, F775_06615, F775_06663, F775_06676, F775_06859, F775_07026, F775_07069, F775_07078, F775_07146, F775_07202, F775_07207, F775_07215, F775_07385, F775_07545, F775_07662,
F775_07775, F775_07823, F775_07899, F775_07950, F775_08061, F775_08297, F775_08367, F775_08378, F775_08443, F775_08453, F775_08532, F775_08643, F775_08680, F775_08718, F775_08956, F775_09111, F775_09119, F775_09291, F775_09505, F775_09607, F775_09785, F775_10034, F775_10198, F775_10327, F775_10341,
F775_10808, F775_10895, F775_11004, F775_11020, F775_11030, F775_11056, F775_11100, F775_11122, F775_11291, F775_11342, F775_11531, F775_11585, F775_11603, F775_11617, F775_11665, F775_11723, F775_11963, F775_12103, F775_12204, F775_12246, F775_12346, F775_12561, F775_12570, F775_12631, F775_12953,
F775_12956, F775_12983, F775_13094, F775_13181, F775_13214, F775_13324, F775_13388, F775_13394, F775_13486, F775_13716, F775_14037, F775_14084, F775_14293, F775_14319, F775_14407, F775_14490, F775_14670, F775_14749, F775_14778, F775_15133, F775_15252, F775_15262, F775_15312, F775_15349, F775_15590,
F775_15698, F775_15829, F775_15896, F775_16017, F775_16114, F775_16198, F775_16264, F775_16266, F775_16300, F775_16388, F775_16401, F775_16474, F775_16557, F775_16649, F775_16665, F775_16753, F775_16803, F775_16874, F775_16942, F775_16967, F775_17207, F775_17229, F775_17445, F775_17471, F775_17520,
F775_17593, F775_17748, F775_17985, F775_17994, F775_18045, F775_18237, F775_18278, F775_18281, F775_18358, F775_18406, F775_18444, F775_18453, F775_18541, F775_18640, F775_18687, F775_18749, F775_18835, F775_18999, F775_19047, F775_19081, F775_19119, F775_19197, F775_19248, F775_19274, F775_19363,
F775_19382, F775_19383, F775_19507, F775_19532, F775_19555, F775_19736, F775_19893, F775_19962, F775_20198, F775_20330, F775_20479, F775_20552, F775_20613, F775_20947, F775_20990, F775_21168, F775_21217, F775_21233, F775_21250, F775_21275, F775_21289, F775_21458, F775_21583, F775_21642, F775_21772,
F775_22006, F775_22108, F775_22381, F775_22403, F775_22447, F775_22478, F775_22737, F775_22767, F775_22783, F775_23013, F775_23070, F775_23107, F775_23214, F775_23290, F775_23314, F775_23400, F775_23541, F775_23623, F775_23698, F775_23744, F775_23815, F775_23874, F775_23953, F775_23999, F775_24045,
F775_24089, F775_24104, F775_24152, F775_24290, F775_24292, F775_24345, F775_24379, F775_24524, F775_24535, F775_24603, F775_24672, F775_24971, F775_25051, F775_25054, F775_25155, F775_25350, F775_25366, F775_25445, F775_25626, F775_25759, F775_25776, F775_25819, F775_25928, F775_25972, F775_26136,
F775_26206, F775_26433, F775_26845, F775_26873, F775_26884, F775_27440, F775_27464, F775_27656, F775_27732, F775_27738, F775_27758, F775_27857, F775_27978, F775_28124, F775_28285, F775_28292, F775_28369, F775_28372, F775_28377, F775_28381, F775_28415, F775_28681, F775_28718, F775_29107, F775_29238,
F775_29341, F775_29347, F775_29357, F775_29430, F775_29574, F775_29596, F775_29821, F775_29928, F775_30121, F775_30263, F775_30291, F775_30370, F775_30568, F775_30601, F775_30743, F775_30769, F775_30805, F775_30946, F775_31039, F775_31055, F775_31160, F775_31161, F775_31636, F775_31794, F775_31806,
F775_32117, F775_32164, F775_32282, F775_32299, F775_32425, F775_32565, F775_32748, F775_32786, F775_33035, F775_33039, F775_42537, F775_42575, F775_42613, F775_42682, F775_42863, F775_42874, F775_43000, F775_43120, F775_43169, F775_43201, F775_43209, F775_43292, F775_43474, F775_43774, F775_43802,
F775_43971, F775_43980, F775_43981, F775_44079, F775_52168

Regulon: F775_28545 targets
